Organism: Gossypium anomalum. Proteins placed by automatic annotation (unreviewed entries).

Sub-pathway: 2-oxobutanoate from L-threonine
Step 1 of 1: threonine ammonia-lyase (EC 4.3.1.19). Genes: CXB51_023436 (A0A8J5YKI4), CXB51_003051 (A0A8J6DDL9)
  L-threonine = 2-oxobutanoate + NH4(+) [RHEA:22108]

Sub-pathway: L-isoleucine from 2-oxobutanoate
Step 1 of 4: acetolactate synthase (EC 2.2.1.6). Genes: CXB51_006592 (A0A8J5Z025)
  2 pyruvate + H(+) = (2S)-2-acetolactate + CO2 [RHEA:25249]
Step 2 of 4: ketol-acid reductoisomerase (NADP(+)) (EC 1.1.1.86); ketol-acid reductoisomerase [NAD(P)(+)] (EC 1.1.1.383). Genes: CXB51_018672 (A0A8J5YZ98)
  (2R)-2,3-dihydroxy-3-methylbutanoate + NADP(+) = (2S)-2-acetolactate + NADPH + H(+) [RHEA:22068]
  (2R,3R)-2,3-dihydroxy-3-methylpentanoate + NADP(+) = (S)-2-ethyl-2-hydroxy-3-oxobutanoate + NADPH + H(+) [RHEA:13493]

Not placed at a step:
Other members. Genes: CXB51_035567 (A0A8J5XRI8), CXB51_026120 (A0A8J5Z4W9), CXB51_006431 (A0A8J5ZDT8), CXB51_014019 (A0A8J6D003)

Pathway: L-isoleucine biosynthesis (amino-acid biosynthesis) in Gossypium anomalum.
